RNA processing > RNA modification > acetylation
Fragaria vesca, MapMan bin assignment (PLAZA 5.0)

Identifier: 16.5.9
Parent bin: RNA processing > RNA modification
Child terms with annotated genes: RNA processing > RNA modification > acetylation > tRNA/rRNA cytidine acetyltransferase (3); RNA processing > RNA modification > acetylation > adaptor protein (1)

RNA processing > RNA modification > acetylation > tRNA/rRNA cytidine acetyltransferase (3):
- FvH4_1g22910
- FvH4_3g27400
- FvH4_5g28550

RNA processing > RNA modification > acetylation > adaptor protein (1):
- FvH4_3g28330
